Organism: Quercus suber
Source: CorkoakCyc enzyme list, placed on PMN pathways by enzyme name (computationally predicted pathway/genome database)

Reaction steps:
1. glycerone phosphate + oleoyl-CoA => 1-oleoyl-2-lyso-glycerone phosphate + coenzyme A (EC 2.3.1.42)
   enzyme: dihydroxyacetone phosphate acyltransferase, encoded by LOC111993468, LOC112014280
2. 1-oleoyl-2-lyso-glycerone phosphate + NADPH + H+ => 1-oleoyl-sn-glycerol 3-phosphate + NADP+ (EC 1.1.1.101)
   enzyme: 1-acyl dihydroxyacetone phosphate reductase, encoded by LOC112016963, LOC111991372, LOC112021500, LOC111984173
   follows step 4
3. 1-oleoyl-sn-glycerol 3-phosphate + oleoyl-CoA => bisoleoyl phosphatidate + coenzyme A (EC 2.3.1.51)
   no enzyme is linked to this step in the database
   follows step 4
4. sn-glycerol 3-phosphate + oleoyl-CoA => 1-oleoyl-sn-glycerol 3-phosphate + coenzyme A (EC 2.3.1.15)
   no enzyme is linked to this step in the database
   follows step 5
5. glycerone phosphate + NADH + H+ => sn-glycerol 3-phosphate + NAD+ (EC 1.1.1.8)
   enzyme: glycerol 3-phosphate dehydrogenase, encoded by LOC112002658, LOC111992807, LOC112006648, LOC112009075, LOC112027354, LOC112011391
   enzyme: Glycerol-3-phosphate dehydrogenase, encoded by LOC112023734, LOC112024291, LOC112009715, LOC111985667

Genes (16): LOC111993468, LOC112014280, LOC112016963, LOC111991372, LOC112021500, LOC111984173, LOC112002658, LOC111992807, LOC112006648, LOC112023734, LOC112024291, LOC112009075, LOC112027354, LOC112009715, LOC112011391, LOC111985667

Pathway name: phosphatidate biosynthesis (yeast)

Identifier: PWY-7411
Pathway class: Phospholipid Biosynthesis
Linked pathways: glycerone phosphate -> glycolysis; bisoleoyl phosphatidate -> phospholipid remodeling (phosphatidate) -> diacylglycerol and triacylglycerol biosynthesis -> CDP-diacylglycerol biosynthesis I
Evidence in the reference record: experimental
References: PMID 22910056, 21275641, 9370313, 10617610, 11544256, 1499720, 19150427, 2542283, 9401016, 10049376, 20332534, 16135509, 16267052, 20016004, 8408076, 1767529, 22090344

Summary (from the reference record of this pathway):
Phosphatidate (PA) is a central metabolite for the biosynthesis of triacylglycerols and major phospholipids such as phosphatidylcholine (PC), phosphatidylethanolamine (PE), phosphatidylserine (PS) and phosphatidylinositol (PI), the latter being synthesized through the metabolization of PA via the CDP-diacylglycerol pathway (see CDP-diacylglycerol biosynthesis I) [PMID 20332534]. Phosphatidate is known to be synthesized in yeast [PMID 10049376, 9401016] and mammals [PMID 9370313] by two pathways, one pathway takes the route via sn-glycerol 3-phosphate (G3P) (see phosphatidate biosynthesis II (the glycerol-3-phosphate pathway)) and the other pathway produces phosphatidate through glycerone phosphate (DHAP) (see phosphatidate biosynthesis I (the dihydroxyacetone pathway)). 

The impact of phosphatidate on the regulation of phospholipid biosynthesis has been under investigation for some time. It could be demonstrated that the transcriptional regulation of gene expression in Saccharomyces cerevisiae is subject to the content of phosphatidate in the cell which controls the biochemistry of enzymes active in the synthesis of phospholipids [PMID 21275641]. The formation of diacylglycerol (DAG), a precursor for triacylglycerol (TAG) and phospholipid biosynthesis, is catalyzed both by the triacylglycerol lipase TGL4 [PMID 16135509] and phosphatidate phosphatase PAH1 [PMID 2542283], the former catalyzing the degradation of TAG and the latter forming DAG by dephosphorylation of phosphatidate (PA). Both enzymes are regulated in their activity through a cyclin-dependent kinase (CDK1/CDC28) which phosphorylates both enzymes resulting in the activation of TGL4 and inactivation of PAH1 indicating their control of the flux in the DAG/TAG pathway, the gateway to phospholipids synthesis [PMID 19150427, 22910056]. 

In the G3P pathway glycerone phosphate is reduced to sn-glycerol 3-phosphate which is catalyzed by the NAD-dependent glycerol-3-phosphate dehydrogenase encoded in yeast by GPD1 [PMID 1499720]. Glycerol-3-phosphate is then the substrate for the two enzymes expressing dual glycerol-3-phosphate O-acyltransferase/dihydroxyacetone phosphate acyltransferase activity, i.e. SCT1p and GPT2p [PMID 11544256] which results in the formation of an lyso-phosphatidate. In the DHAP branch the latter enzymes also catalyze the esterification of glycerone phosphate with a fatty acid forming a lyso-glycerone phosphate which is subsequently reduced by the 1-acyl dihydroxyacetone phosphate reductase encoded by AYR1 [PMID 10617610] yielding the corresponding lyso-phosphatidate. In the last step of the pathway lyso-phosphatidate undergoes another acylation which forms the key product for phospholipid biosynthesis, i.e. phosphatidate. Because of the central metabolic position of phosphatidate it is not unexpected that many of the lyso-phospholipid acyltransferases accept lyso-phosphatidate, e.g. 1-oleoyl-sn-glycerol 3-phosphate as substrate and re-esterify it to the corresponding phosphatidate molecular species, e.g. bisoleoyl phosphatidate with varying efficiency. Besides the triacylglycerol lipases TGL4p [PMID 16135509, 16267052, 20332534] and TGL5p [PMID 16135509, 20016004] which also demonstrated oleoyl-CoA:lysophosphatidate acyltransferase (LPAT) activity the major LPATs in Saccharomyces cerevisiae are SLC1p [PMID 8408076, 1767529] and LOA1p [PMID 22090344] which have both a dual location at the endoplasmatic reticulum and lipid droplets in the yeast cell.
